N(7)-methylguanine-tRNA biosynthesis in Gardnerella vaginalis

Class: tRNA modification. Proteins placed by automatic annotation (unreviewed entries).

Member: tRNA (guanine(46)-N(7))-methyltransferase (EC 2.1.1.33). Genes: trmB (AXE76_00305, A0A3E1INX3)
  guanosine(46) in tRNA + S-adenosyl-L-methionine = N(7)-methylguanosine(46) in tRNA + S-adenosyl-L-homocysteine [RHEA:42708]
